Organism: Eragrostis curvula
Source: MapMan bin assignment (PLAZA 5.0)

Genes assigned to this bin (5):
EJB05_18149, EJB05_18159, EJB05_42255, EJB05_43660, EJB05_44889

MapMan bin: Protein modification > phosphorylation > atypical protein kinase (RIO)
Identifier: 18.4.21
Parent bin: Protein modification > phosphorylation
